D-glycero-D-manno-heptose 7-phosphate biosynthesis in Xenorhabdus thuongxuanensis

Class: Carbohydrate biosynthesis. Proteins placed by automatic annotation (unreviewed entries).

Sub-pathway: D-glycero-alpha-D-manno-heptose 7-phosphate and D-glycero-beta-D-manno-heptose 7-phosphate from sedoheptulose 7-phosphate
Step 1 of 1: D-sedoheptulose-7-phosphate isomerase (EC 5.3.1.28). Genes: gmhA (Xentx_02092, A0A1Q5U263)
  2 D-sedoheptulose 7-phosphate = D-glycero-alpha-D-manno-heptose 7-phosphate + D-glycero-beta-D-manno-heptose 7-phosphate [RHEA:27489]
